Protein ubiquitination in Rhinolophus ferrumequinum

Class: Protein modification. Proteins placed by automatic annotation (unreviewed entries).

Member: non-specific serine/threonine protein kinase (EC 2.7.11.1). Genes: DCAF1 (A0A671FLW1)
  L-seryl-[protein] + ATP = O-phospho-L-seryl-[protein] + ADP + H(+) [RHEA:17989]
  L-threonyl-[protein] + ATP = O-phospho-L-threonyl-[protein] + ADP + H(+) [RHEA:46608]
Member: small monomeric GTPase (EC 3.6.5.2). Genes: RAB40C (B2KHW7), RAB40B (A0A671EJ47)
  GTP + H2O = GDP + phosphate + H(+) [RHEA:19669]
Other members. Genes: RNF185 (B2KIG3), MTMR8 (A0A671DIQ5), ANAPC4 (A0A671DKU7), PELI2 (A0A671DM57), HECTD1 (A0A671DMJ0), DDB1 (A0A671DMQ3), UBA1 (A0A671DNR5), PELI3 (A0A671DNY8), PRPF19 (A0A671DPE9), HUWE1 (A0A671DQC3), CUL4B (A0A671DRD8), RNF8 (A0A671DRI2), RNF146 (A0A671DRP6), UBR2 (A0A671DRU5), ASB1 (A0A671DRW9), TTC3 (A0A671DSK0), DCAF11 (A0A671DT88), SOCS4 (A0A671DTE0), KLHL15 (A0A671DTJ4), MYCBP2 (A0A671DV12), DTX3L (A0A671DWV3), ASB18 (A0A671DXN9), MARCHF11 (A0A671DXR2), TRAF6 (A0A671DZP3), UBR3 (A0A671E0K7), RNF5 (A0A671E0P5), FBXL5 (A0A671E0Y7), SYVN1 (A0A671E1A8), CUL2 (A0A671E1E2), DTX4 (A0A671E244), SPSB2 (A0A671E2N0), UBR1 (A0A671E2W0), TULP4 (A0A671E3A7), SOCS5 (A0A671E4Q7), WWP1 (A0A671E575), ASB17 (A0A671E5R9), ENSRFEG00010005820.1 (A0A671E6A4), CBLC (A0A671E924), SH3RF1 (A0A671E9Q6), KLHL3 (A0A671EAP1), CUL1 (A0A671EAT5), MKRN1 (A0A671EAW8), ITCH (A0A671ED57), ASB8 (A0A671EDL7), DTX2 (A0A671EDN2), ASB2 (A0A671EDW1), ANAPC2 (A0A671EE25), ANAPC5 (A0A671EEF3), SIAH2 (A0A671EFB9), LTN1 (A0A671EFM4), LOC117036135 (A0A671EG88), PRKN (A0A671EHA5), SH3RF3 (A0A671EHV9), CBLB (A0A671EIJ2), SOCS7 (A0A671EIQ4), FBXO25 (A0A671EIS3), RNF41 (A0A671EIV1), PELI1 (A0A671EJ95), WWP2 (A0A671EK09), KLHL17 (A0A671EKJ9), KLHL25 (A0A671EKX8), CUL5 (A0A671ELG7), DZIP3 (A0A671EM71), SKP1 (A0A671ENB1), KLHL36 (A0A671ET50), CUL4A (A0A671ETL5), RNF2 (A0A671ETV8), FBXO9 (A0A671EVB1), UBE4A (A0A671EWG9), ASB4 (A0A671EYZ9), DTX1 (A0A671EZH9), SPSB1 (A0A671F0T5), SMURF1 (A0A671F0Z2), MYLIP (A0A671F1W6), KLHL21 (A0A671F231), UBA6 (A0A671F2J9), FBXO32 (A0A671F2Z4), ASB7 (A0A671F351), MIB2 (A0A671F3Q0), RNF40 (A0A671F3S4), UHRF2 (A0A671F3U9), WSB2 (A0A671F426), ASB3 (A0A671F456), CRBN (A0A671F472), CHFR (A0A671F4B8), RNF152 (A0A671F4H1), FBXO31 (A0A671F4N0), MARCHF4 (A0A671F4N3), RNF170 (A0A671F4X4), RNF182 (A0A671F562), RBCK1 (A0A671F5F7), UBE4B (A0A671F5L9), RNF114 (A0A671F685), SOCS1 (A0A671F6A3), RING1 (A0A671F6X9), ASB11 (A0A671F794), RNF43 (A0A671F7J2), HERC2 (A0A671F809), ASB9 (A0A671F8A0), ANAPC16 (A0A671F9Y6), ASB13 (A0A671FAV5), ASB15 (A0A671FB52), RNF166 (A0A671FBK4), RNF20 (A0A671FCA7), KLHL20 (A0A671FCB8), DTX3 (A0A671FCI5), SIAH1 (A0A671FCL6), UBE3A (A0A671FD63), TRIP12 (A0A671FDH6), RAD18 (A0A671FDL6), ASB16 (A0A671FEE9), SPSB4 (A0A671FET6), SIAH3 (A0A671FF27), FBXO45 (A0A671FFQ7), SMURF2 (A0A671FG54), KEAP1 (A0A671FHC5), CBL (A0A671FHM8), NEDD4 (A0A671FIP9), RNF168 (A0A671FIQ2), MARCHF9 (A0A671FIZ3), ASB5 (A0A671FLL2), RNF126 (A0A671FLP3), SOCS3 (A0A671FMK6), ENSRFEG00010017936.1 (A0A671FMN9), CISH (A0A671FNK1), SOCS6 (A0A671FNL1), UHRF1 (A0A671FNZ4), FBXO5 (A0A671FPT1), WSB1 (A0A671FQ99), SOCS2 (A0A671FQB2), CUL3 (A0A671FQQ6), ASB10 (A0A671FT07), MIB1 (A0A671FTX0), FBXO43 (A0A671FUT9), CBLL1 (A0A671FVD5), NEURL2 (A0A671FVF2), SHARPIN (A0A671FWX0), KLHL22 (A0A671FXZ3), MKRN3 (A0A671FZ84), SPSB3 (A0A671FZC2), UBAC1 (A0A671FZR7), NEDD4L (A0A671FZV0), HECW1 (A0A671FZX5), UBA7 (A0A671G1B6), SPOP (A0A671G456), ZNRF3 (A0A671G4E5), ASB6 (A0A671G545), DCAF13 (A0A671G6I5), RNF125 (A0A671GAD1), HECW2 (A0A671GBD3), LOC117035586 (A0A671GCG3), ASB14 (A0A671GCI5)
